# Multi-process regulation > circadian clock system > evening element regulation > Evening Complex (EC) > component ELF4

Organism: Solanum lycopersicum
Source: MapMan bin assignment (MapMan store resource 539)

Genes assigned to this bin (6):
- LOC101267898 (protein EARLY FLOWERING 4)
- LOC101256688 (protein ELF4-LIKE 3)
- LOC100316888 (ELF4-like protein)
- LOC101264785 (protein EARLY FLOWERING 4-like)
- Solyc06g051680
- Solyc06g076960

Identifier: 27.1.6.3.3
Parent bin: Multi-process regulation > circadian clock system > evening element regulation > Evening Complex (EC)
